A KEGG organism pathway
Organism: Azospirillum baldaniorum Sp245 (Prokaryotes > Bacteria > Alphaproteobacteria > Azospirillum)
Genes are placed on KEGG's reference pathway by orthology. The organism may not use every step.

Reaction sequence 1:
1. L-Serine <=> O-Acetyl-L-serine. L-Serine + Acetyl-CoA <=> O-Acetyl-L-serine + CoA (R00586, EC 2.3.1.30). Catalysed by serine O-acetyltransferase: nifP1 (AZOBR_70110), nifP2 (AZOBR_70184), AZOBR_p270282, AZOBR_p440062.
2. O-Acetyl-L-serine + Hydrogen sulfide => L-Cysteine. O-Acetyl-L-serine + Hydrogen sulfide <=> L-Cysteine + Acetate (R00897, EC 2.5.1.47). Catalysed by cysteine synthase: cysK1 (AZOBR_10236), cysK2 (AZOBR_120050), AZOBR_p480034.

Reaction sequence 2 (genes listed for only part of it):
1. L-Aspartate => 4-Phospho-L-aspartate. ATP + L-Aspartate <=> ADP + 4-Phospho-L-aspartate (R00480, EC 2.7.2.4). Catalysed by aspartate kinase: lysC (AZOBR_p1110049).
2. 4-Phospho-L-aspartate => L-Aspartate 4-semialdehyde. L-Aspartate 4-semialdehyde + Orthophosphate + NADP+ <=> 4-Phospho-L-aspartate + NADPH + H+ (R02291, EC 1.2.1.11). Catalysed by aspartate-semialdehyde dehydrogenase: asd (AZOBR_200139), asd (AZOBR_p110079).
3. L-Aspartate 4-semialdehyde <=> L-Homoserine. L-Homoserine + NAD+ <=> L-Aspartate 4-semialdehyde + NADH + H+ (R01773, EC 1.1.1.3). Catalysed by homoserine dehydrogenase: hom (AZOBR_100389). Alternatively: L-Homoserine + NADP+ <=> L-Aspartate 4-semialdehyde + NADPH + H+ (R01775, EC 1.1.1.3). Catalysed by homoserine dehydrogenase: hom.
4. L-Homoserine <=> O-Succinyl-L-homoserine. Succinyl-CoA + L-Homoserine <=> CoA + O-Succinyl-L-homoserine (R01777, EC 2.3.1.46). Catalysed by homoserine O-acetyltransferase/O-succinyltransferase: AZOBR_p110045, metX (AZOBR_p1130161); homoserine O-succinyltransferase/O-acetyltransferase: metA (AZOBR_200148).
5. O-Succinyl-L-homoserine => L-Cystathionine. Reaction R03260. No gene is listed for this step.
6. From the product of step 3: L-Homoserine => O-Phospho-L-homoserine. Reaction R01771. No gene is listed for this step.
7. O-Phospho-L-homoserine => L-Cystathionine. Reaction R13363. No gene is listed for this step.
8. L-Cystathionine => L-Homocysteine. L-Cystathionine + H2O <=> L-Homocysteine + Ammonia + Pyruvate (R01286, EC 4.4.1.13). Catalysed by cysteine-S-conjugate beta-lyase: metC (AZOBR_120039).
9. L-Homocysteine => L-Methionine. 5-Methyltetrahydrofolate + L-Homocysteine <=> Tetrahydrofolate + L-Methionine (R00946, EC 2.1.1.13). Catalysed by 5-methyltetrahydrofolate--homocysteine methyltransferase: AZOBR_140128, metH (AZOBR_140129). Alternatively: 5-Methyltetrahydropteroyltri-L-glutamate + L-Homocysteine <=> Tetrahydropteroyltri-L-glutamate + L-Methionine (R04405, EC 2.1.1.14). Catalysed by 5-methyltetrahydropteroyltriglutamate--homocysteine methyltransferase: metE (AZOBR_p270023).

Reaction sequence 3 (genes listed for only part of it):
1. L-Methionine => S-Adenosyl-L-methionine. Orthophosphate + Diphosphate + S-Adenosyl-L-methionine <=> ATP + L-Methionine + H2O (R00177, EC 2.5.1.6). Catalysed by S-adenosylmethionine synthetase: metK (AZOBR_10320).
2. S-Adenosyl-L-methionine => S-Adenosylmethioninamine. S-Adenosyl-L-methionine + H+ <=> S-Adenosylmethioninamine + CO2 (R00178, EC 4.1.1.50). Catalysed by S-adenosylmethionine decarboxylase: AZOBR_10446.
3. S-Adenosylmethioninamine => 5'-Methylthioadenosine. S-Adenosylmethioninamine + Putrescine <=> 5'-Methylthioadenosine + Spermidine (R01920, EC 2.5.1.16). Catalysed by spermidine synthase: speE (AZOBR_10447).
4. 5'-Methylthioadenosine => 5-Methylthio-D-ribose. 5'-Methylthioadenosine + H2O <=> Adenine + 5-Methylthio-D-ribose (R01401, EC 3.2.2.9). Catalysed by adenosylhomocysteine nucleosidase: AZOBR_p150001.
5. 5-Methylthio-D-ribose => S-Methyl-5-thio-D-ribose 1-phosphate. Reaction R04143. No gene is listed for this step.
Alternative to steps 4-5: 5'-Methylthioadenosine => S-Methyl-5-thio-D-ribose 1-phosphate. 5'-Methylthioadenosine + Orthophosphate <=> Adenine + S-Methyl-5-thio-D-ribose 1-phosphate (R01402, EC 2.4.2.28). Catalysed by 5'-methylthioadenosine phosphorylase: AZOBR_140222; purine-nucleoside/S-methyl-5'-thioadenosine phosphorylase / adenosine deaminase: conserved protein of unknown function (AZOBR_p440149).
6. S-Methyl-5-thio-D-ribose 1-phosphate <=> S-Methyl-5-thio-D-ribulose 1-phosphate (R04420, EC 5.3.1.23). Catalysed by methylthioribose-1-phosphate isomerase: mtnA (AZOBR_40062).
7. S-Methyl-5-thio-D-ribulose 1-phosphate => 2,3-Diketo-5-methylthiopentyl-1-phosphate. Reaction R07392. No gene is listed for this step.
8. 2,3-Diketo-5-methylthiopentyl-1-phosphate => 2-Hydroxy-3-keto-5-methylthiopentenyl-1-phosphate. Reaction R07393. No gene is listed for this step.
9. 2-Hydroxy-3-keto-5-methylthiopentenyl-1-phosphate => 1,2-Dihydroxy-5-(methylthio)pent-1-en-3-one. Reaction R07394. No gene is listed for this step.
10. 1,2-Dihydroxy-5-(methylthio)pent-1-en-3-one => 4-Methylthio-2-oxobutanoic acid. 1,2-Dihydroxy-5-(methylthio)pent-1-en-3-one + Oxygen <=> 4-Methylthio-2-oxobutanoic acid + Formate (R07364, EC 1.13.11.54). Catalysed by 1,2-dihydroxy-3-keto-5-methylthiopentene dioxygenase: AZOBR_140281.
11. 4-Methylthio-2-oxobutanoic acid => L-Methionine. Reaction R07396 or R12507. No gene is listed for this step.

Further reactions:
S-Adenosyl-L-homocysteine => S-Ribosyl-L-homocysteine. S-Adenosyl-L-homocysteine + H2O <=> S-Ribosyl-L-homocysteine + Adenine (R00194, EC 3.2.2.9). Catalysed by adenosylhomocysteine nucleosidase: AZOBR_p150001.
S-Adenosyl-L-homocysteine => L-Homocysteine. S-Adenosyl-L-homocysteine + H2O <=> Adenosine + L-Homocysteine (R00192, EC 3.13.2.1). Catalysed by adenosylhomocysteinase: ahcY (AZOBR_p1110084).
Methanethiol => L-Methionine. O-Acetyl-L-homoserine + Methanethiol <=> L-Methionine + Acetate (R00651, EC 2.5.1.49). Catalysed by O-acetylhomoserine (thiol)-lyase: metY1 (AZOBR_100373), metY2 (AZOBR_150229).
5'-Methylthioadenosine => 5'-S-Methyl-5'-thioinosine. 5'-Methylthioadenosine + H2O <=> 5'-S-Methyl-5'-thioinosine + Ammonia (R09660, EC 3.5.4.31). Catalysed by 5-methylthioadenosine/S-adenosylhomocysteine deaminase: AZOBR_p210126.
1,2-Dihydroxy-5-(methylthio)pent-1-en-3-one => 3-(Methylthio)propanoate. 1,2-Dihydroxy-5-(methylthio)pent-1-en-3-one + Oxygen <=> 3-(Methylthio)propanoate + Formate + CO (R07363, EC 1.13.11.53). Catalysed by 1,2-dihydroxy-3-keto-5-methylthiopentene dioxygenase: AZOBR_140281.
S-Inosyl-L-homocysteine => S-Adenosyl-L-homocysteine. S-Adenosyl-L-homocysteine + H2O <=> S-Inosyl-L-homocysteine + Ammonia (R00193, EC 3.5.4.28). Catalysed by 5-methylthioadenosine/S-adenosylhomocysteine deaminase: AZOBR_p210126.
L-Homoserine => O-Acetyl-L-homoserine. Acetyl-CoA + L-Homoserine <=> CoA + O-Acetyl-L-homoserine (R01776, EC 2.3.1.31). Catalysed by homoserine O-acetyltransferase/O-succinyltransferase: AZOBR_p110045, metX; homoserine O-succinyltransferase/O-acetyltransferase: metA.
O-Acetyl-L-homoserine => L-Homocysteine. O-Acetyl-L-homoserine + Hydrogen sulfide <=> L-Homocysteine + Acetate (R01287, EC 2.5.1.49). Catalysed by O-acetylhomoserine (thiol)-lyase: metY1, metY2.
O-Acetyl-L-homoserine => L-Homocysteine. O-Acetyl-L-homoserine + Thiosulfate + Thioredoxin + H+ <=> L-Homocysteine + Sulfite + Thioredoxin disulfide + Acetate (R02026). Catalysed by O-acetylhomoserine (thiol)-lyase: metY1, metY2.
2-Oxobutanoate <=> (S)-2-Aminobutanoate. (S)-2-Aminobutanoate + 2-Oxoglutarate <=> 2-Oxobutanoate + L-Glutamate (R10991, EC 2.6.1.42). Catalysed by branched-chain amino acid aminotransferase: AZOBR_200131, ilvE (AZOBR_p130192), pabC (AZOBR_p230039).
(S)-2-Aminobutanoate => gamma-L-Glutamyl-L-2-aminobutyrate. ATP + L-Glutamate + (S)-2-Aminobutanoate <=> ADP + Orthophosphate + gamma-L-Glutamyl-L-2-aminobutyrate (R10993, EC 6.3.2.2). Catalysed by glutamate---cysteine ligase: gshA (AZOBR_180003).
O-Succinyl-L-homoserine => L-Homocysteine. O-Succinyl-L-homoserine + Hydrogen sulfide <=> L-Homocysteine + Succinate (R01288, EC 2.5.1.-). Catalysed by O-succinylhomoserine sulfhydrylase: metZ (AZOBR_10473).
L-Cysteine <=> Pyruvate. L-Cysteine + H2O <=> Hydrogen sulfide + Pyruvate + Ammonia (R00782, EC 4.4.1.13, 4.4.1.28). Catalysed by cysteine-S-conjugate beta-lyase: metC; L-cysteine desulfidase: AZOBR_p480034.
3-Sulfino-L-alanine <=> L-Alanine + Sulfur dioxide (R00863, EC 4.1.1.12). Catalysed by aspartate 4-decarboxylase: AZOBR_p430032.
3-Sulfino-L-alanine => 3-Sulfinylpyruvate. 3-Sulfino-L-alanine + 2-Oxoglutarate <=> 3-Sulfinylpyruvate + L-Glutamate (R02619, EC 2.6.1.1). Catalysed by aspartate aminotransferase: aatA (AZOBR_180265).
Mercaptopyruvate => 3-Mercaptolactate. 3-Mercaptolactate + NAD+ <=> Mercaptopyruvate + NADH + H+ (R03104, EC 1.1.1.27). Catalysed by L-lactate dehydrogenase: ldh (AZOBR_10290).
Mercaptopyruvate => Pyruvate. Mercaptopyruvate + Thioredoxin <=> Hydrogen sulfide + Pyruvate + Thioredoxin disulfide (R03105, EC 2.8.1.2). Catalysed by thiosulfate/3-mercaptopyruvate sulfurtransferase: cysA (AZOBR_100061), AZOBR_100344, sseA (AZOBR_120048).
L-Cysteine <=> Mercaptopyruvate. L-Cysteine + 2-Oxoglutarate <=> Mercaptopyruvate + Glutamate (R00896, EC 2.6.1.1). Catalysed by aspartate aminotransferase: aatA.
L-Cysteate <=> 3-Sulfopyruvate. L-Cysteate + 2-Oxoglutarate <=> 3-Sulfopyruvate + L-Glutamate (R02433, EC 2.6.1.1). Catalysed by aspartate aminotransferase: aatA.
L-Cystine => Thiocysteine. L-Cystine + H2O <=> Pyruvate + Ammonia + Thiocysteine (R02408, EC 4.4.1.13). Catalysed by cysteine-S-conjugate beta-lyase: metC.
O-Phospho-L-serine <=> 3-Phosphonooxypyruvate. O-Phospho-L-serine + 2-Oxoglutarate <=> 3-Phosphonooxypyruvate + L-Glutamate (R04173, EC 2.6.1.52). Catalysed by phosphoserine aminotransferase: serC (AZOBR_150084).
3-Phosphonooxypyruvate <=> 3-Phospho-D-glycerate. 3-Phospho-D-glycerate + NAD+ <=> 3-Phosphonooxypyruvate + NADH + H+ (R01513, EC 1.1.1.95). Catalysed by D-3-phosphoglycerate dehydrogenase / 2-oxoglutarate reductase: serA (AZOBR_150137).
O-Phospho-L-serine => L-Cysteine. O-Phospho-L-serine + Hydrogen sulfide <=> L-Cysteine + Orthophosphate (R07274, EC 2.5.1.47). Catalysed by cysteine synthase: cysK1, cysK2, AZOBR_p480034.
(2R)-3-Sulfolactate <=> 3-Sulfopyruvate. (2R)-3-Sulfolactate + NAD+ <=> 3-Sulfopyruvate + NADH + H+ (R07136, EC 1.1.1.37). Catalysed by malate dehydrogenase: mdh (AZOBR_200162).

Compounds on the reference map, across all species:
S-Adenosyl-L-methionine; S-Adenosyl-L-homocysteine; Pyruvate; L-Alanine; L-Aspartate; Glutathione; Sulfate; L-Serine; L-Methionine; Sulfite; L-Cysteine; 2-Oxobutanoate; L-Homocysteine; 5'-Methylthioadenosine; 3-Phospho-D-glycerate; L-Homoserine; Hydrogen sulfide; Methanethiol; L-Aspartate 4-semialdehyde; L-Cystine; L-Cysteate; 3-Sulfino-L-alanine; D-Cysteine; Mercaptopyruvate; O-Acetyl-L-serine; O-Phospho-L-serine; O-Acetyl-L-homoserine; O-Succinyl-L-homoserine; S-Adenosylmethioninamine; 4-Methylthio-2-oxobutanoic acid; 1-Aminocyclopropane-1-carboxylate; L-Homocystine; Thiocysteine; Dehydroalanine; L-Cystathionine; (S)-2-Aminobutanoate; L-Methionine S-oxide; 4-Phospho-L-aspartate; 5-Methylthio-D-ribose; N-Formylmethionine; 3-Phosphonooxypyruvate; S-Inosyl-L-homocysteine; S-Ribosyl-L-homocysteine; S-Methyl-5-thio-D-ribose 1-phosphate; S-Methyl-5-thio-D-ribulose 1-phosphate; Nicotianamine; Aminoacyl-L-methionine; S-Glutathionyl-L-cysteine; 3-Sulfinylpyruvate; 3-Sulfopyruvate; 3-Mercaptolactate; S-Sulfo-L-cysteine; Ethylene; 3-(Methylthio)propanoate; Sulfur dioxide; 1-Deoxy-D-xylulose 5-phosphate; HSO3-; (S)-3-Sulfolactate; (2R)-3-Sulfolactate; 1,2-Dihydroxy-5-(methylthio)pent-1-en-3-one; 2,3-Diketo-5-methylthiopentyl-1-phosphate; 2-Hydroxy-3-keto-5-methylthiopentenyl-1-phosphate; N-Acyl-L-homoserine lactone; 5'-S-Methyl-5'-thioinosine; gamma-L-Glutamyl-L-2-aminobutyrate; Ophthalmate; S-Methyl-1-thio-D-xylulose 5-phosphate

This pathway is Cysteine and methionine metabolism - Azospirillum baldaniorum Sp245.
KEGG pathway abs00270
Class: Metabolism > Amino acid metabolism

Cysteine and methionine are sulfur-containing amino acids. Cysteine is synthesized from serine through different pathways in different organism groups. In bacteria and plants, cysteine is converted from serine (via acetylserine) by transfer of hydrogen sulfide. In animals, methionine-derived homocysteine is used as sulfur source and its condensation product with serine (cystathionine) is converted to cysteine. Cysteine is metabolized to pyruvate in multiple routes. Methionine is an essential amino acid, which animals cannot synthesize. In bacteria and plants, methionine is synthesized from aspartate. S-Adenosylmethionine (SAM), synthesized from methionine and ATP, is a methyl group donor in many important transfer reactions including DNA methylation for regulation of gene expression. SAM may also be used to regenerate methionine in the methionine salvage pathway.

Modules complete in this genome:
Cysteine biosynthesis, serine => cysteine (M00021)

Related pathways:
Glycolysis / Gluconeogenesis; Alanine, aspartate and glutamate metabolism; Glycine, serine and threonine metabolism; Valine, leucine and isoleucine biosynthesis; Taurine and hypotaurine metabolism; Glutathione metabolism; Pyruvate metabolism; Propanoate metabolism; Pantothenate and CoA biosynthesis; Terpenoid backbone biosynthesis; Sulfur metabolism
